Organism: Paramagnetospirillum kuznetsovii. Proteins placed by automatic annotation (unreviewed entries).

Sub-pathway: cob(II)yrinate a,c-diamide from sirohydrochlorin (anaerobic route)
Step 6 of 10: cobalt-precorrin-5B (C(1))-methyltransferase (EC 2.1.1.195). Genes: cbiD (CU669_17505, A0A364NU67)
  Co-precorrin-5B + S-adenosyl-L-methionine = Co-precorrin-6A + S-adenosyl-L-homocysteine [RHEA:26285]
Step 10 of 10: cobyrinate a,c-diamide synthase (glutamine-hydrolyzing) (EC 6.3.5.11). Genes: cbiA (CU669_17485, A0A364NUN7), cbiA (CU669_02835, A0A364P1S6)
  cob(II)yrinate + 2 L-glutamine + 2 ATP + 2 H2O = cob(II)yrinate a,c diamide + 2 L-glutamate + 2 ADP + 2 phosphate + 2 H(+) [RHEA:26289]

Sub-pathway: adenosylcobalamin from cob(II)yrinate a,c-diamide
Step 2 of 7: corrinoid adenosyltransferase (EC 2.5.1.17). Genes: CU669_03720 (A0A364P1P6), cobO (CU669_01740, A0A364P3D4)
  2 cob(II)yrinate a,c diamide + reduced [electron-transfer flavoprotein] + 2 ATP = 2 adenosylcob(III)yrinate a,c-diamide + 2 triphosphate + oxidized [electron-transfer flavoprotein] + 3 H(+) [RHEA:11528]
  2 cob(II)alamin + reduced [electron-transfer flavoprotein] + 2 ATP = 2 adenosylcob(III)alamin + 2 triphosphate + oxidized [electron-transfer flavoprotein] + 3 H(+) [RHEA:28671]
Step 5 of 7: adenosylcobinamide-phosphate guanylyltransferase (EC 2.7.7.62); adenosylcobinamide kinase (EC 2.7.1.156). Genes: CU669_00755 (A0A364P2T6)
  adenosylcob(III)inamide phosphate + GTP + H(+) = adenosylcob(III)inamide-GDP + diphosphate [RHEA:22712]
  adenosylcob(III)inamide + ATP = adenosylcob(III)inamide phosphate + ADP + H(+) [RHEA:15769]
  adenosylcob(III)inamide + GTP = adenosylcob(III)inamide phosphate + GDP + H(+) [RHEA:15765]
Step 7 of 7: adenosylcobinamide-GDP ribazoletransferase (EC 2.7.8.26). Genes: cobS (CU669_06425, A0A364P130)
  alpha-ribazole 5'-phosphate + adenosylcob(III)inamide-GDP = adenosylcob(III)alamin 5'-phosphate + GMP + H(+) [RHEA:23560]
  alpha-ribazole + adenosylcob(III)inamide-GDP = adenosylcob(III)alamin + GMP + H(+) [RHEA:16049]

Not placed at a step:
Member: threonine-phosphate decarboxylase (EC 4.1.1.81). Genes: CU669_19745 (A0A364NSV6)
  O-phospho-L-threonine + H(+) = (R)-1-aminopropan-2-yl phosphate + CO2 [RHEA:11492]
Other members. Genes: CU669_17510 (A0A364NU61), cobM (CU669_17515, A0A364NUE6), cbiN (CU669_11405, A0A364NXU4), cbiM (CU669_11410, A0A364NY27), cobQ (CU669_02975, A0A364P1C9), CU669_03070 (A0A364P1D5), cobI (CU669_03065, A0A364P1D7), cobD (CU669_02970, A0A364P1E4), CU669_03075 (A0A364P1M5), cobJ (CU669_03060, A0A364P1W7)

Pathway: adenosylcobalamin biosynthesis (cofactor biosynthesis) in Paramagnetospirillum kuznetsovii.
